Proline biosynthesis I

Organism: Aegilops umbellulata
Source: Plant Reactome R-AUM-1119631; GO: L-proline biosynthetic process (GO:0055129)

Inferred computationally, by protein orthology, from the curated rice pathway; names of forms and residue numbers follow that pathway's proteins.

Parent pathway: Amino acid biosynthesis

Steps, following the curated links (steps without a link are placed after those that make their inputs):

1. glutamate 5-kinase
Inputs: L-Glu + ATP
Outputs: L-glutamate-5-phosphate + ADP
Takes place in: cytosol
Enzyme or catalyst: AeUmb.TA1851.r1.1UG0027490, glutamate 5-kinase activity (EC 2.7.2.11)
Where:
  L-Glu = L-glutamate(1-)
  L-glutamate-5-phosphate = L-gamma-glutamyl phosphate
Follows, from another pathway: Glutaminase (in Citrulline biosynthesis)
Leads to: step 2

2. glutamate-5-semialdehyde dehydrogenase
Inputs: L-glutamate-5-phosphate + NADPH + H+
Outputs: L-Glu5S + Pi + NADP+
Takes place in: cytosol
Enzyme or catalyst: AeUmb.TA1851.r1.1UG0027490, glutamate-5-semialdehyde dehydrogenase (NADP+) activity (EC 1.2.1.41)
Where:
  L-Glu5S = L-glutamic 5-semialdehyde zwitterion
Leads on, in another pathway, to: ornithine aminotransferase (in Proline biosynthesis V (from arginine)); ornithine aminotransferase (L-glutamate-5-semialdehyde to L-ornithine) (in Citrulline biosynthesis)

3. pyrroline-5-carboxylate reductase
Inputs: 1PYR-5COOH + NAD(P)H + H+
Outputs: L-Pro + NAD(P)+
Takes place in: cytosol
Enzyme or catalyst: AeUmb.TA1851.r1.3UG0038010, pyrroline-5-carboxylate reductase activity (EC 1.5.1.2)
Where:
  1PYR-5COOH = (S)-1-pyrroline-5-carboxylate
  NAD(P)H = any of NADH, NADPH
  L-Pro = L-proline zwitterion
  NAD(P)+ = any of NAD+, NADP+

Genes (2): AeUmb.TA1851.r1.1UG0027490, AeUmb.TA1851.r1.3UG0038010